Prephenate biosynthesis in Aequoribacter fuscus

Class: Metabolic intermediate biosynthesis. Proteins placed by automatic annotation (unreviewed entries).

Sub-pathway: prephenate from chorismate
Step 1 of 1: chorismate mutase (EC 5.4.99.5); prephenate dehydratase (EC 4.2.1.51). Genes: IMCC3088_599 (F3KZY7)
  chorismate = prephenate [RHEA:13897]
  prephenate + H(+) = 3-phenylpyruvate + CO2 + H2O [RHEA:21648]
